Calvin cycle in Brucella melitensis bv. 1 str. 16M

Class: Carbohydrate biosynthesis. Proteins placed by automatic annotation (unreviewed entries).

Member: fructose-bisphosphate aldolase (EC 4.1.2.13). Genes: BMEII0423 (Q8YCV5)
  beta-D-fructose 1,6-bisphosphate = D-glyceraldehyde 3-phosphate + dihydroxyacetone phosphate [RHEA:14729]
